Methylovorus glucosotrophus SIP3-4

Carbohydrate-active enzymes of this genome, by CAZy family (locus or protein name [GenBank protein]).
Taxonomy ID: 582744
Lineage: cellular organisms; Bacteria; Pseudomonadati; Pseudomonadota; Betaproteobacteria; Nitrosomonadales; Methylophilaceae; Methylovorus; Methylovorus glucosotrophus
Glycoside Hydrolases (GH) in 31 proteins; GlycosylTransferases (GT) in 41 proteins; Carbohydrate Esterases (CE) in 1 proteins; Carbohydrate-Binding Modules (CBM) in 4 proteins

GH2
  Msip34_0011 [ACT49260.1]
GH3
  Msip34_0970 [ACT50217.1]
  Msip34_2029 [ACT51271.1]
GH8
  Msip34_0042 [ACT49291.1]
GH13
  Msip34_2563 [ACT51800.1]
  Msip34_2564 [ACT51801.1]
  Msip34_2566 [ACT51803.1]
  Msip34_2764 [ACT52001.1]
GH17
  Msip34_1278 [ACT50524.1]
GH17+GT2
  Msip34_1277 [ACT50523.1]
GH23
  Msip34_0545 [ACT49793.1]
  Msip34_1035 [ACT50282.1]
  Msip34_1196 [ACT50443.1]
  Msip34_1818 [ACT51061.1]
  Msip34_2278 [ACT51520.1]
  Msip34_0469 [ACT49717.1]
GH23+CBM50+CBM50
  Msip34_1452 [ACT50697.1]
GH57
  Msip34_1272 [ACT50518.1]
  Msip34_1273 [ACT50519.1]
GH73
  Msip34_0771 [ACT50019.1]
GH102
  Msip34_2780 [ACT52017.1]
GH154
  Msip34_1828 [ACT51071.1]
GHnc
  Msip34_2878 [ACT52102.1]
  Msip34_1363 [ACT50608.1]
  Msip34_1382 [ACT50627.1]
  Msip34_2538 [ACT51775.1]
GT2
  Msip34_0039 [ACT49288.1]
  Msip34_0125 [ACT49374.1]
  Msip34_0127 [ACT49376.1]
  Msip34_1281 [ACT50527.1]
  Msip34_1823 [ACT51066.1]
  Msip34_1827 [ACT51070.1]
  Msip34_0126 [ACT49375.1]
  Msip34_1811 [ACT51054.1]
  Msip34_1830 [ACT51073.1]
GT4
  Msip34_0549 [ACT49797.1]
  Msip34_1825 [ACT51068.1]
  Msip34_1864 [ACT51106.1]
  Msip34_1893 [ACT51135.1]
  Msip34_1911 [ACT51153.1]
  Msip34_1912 [ACT51154.1]
  Msip34_2763 [ACT52000.1]
  Msip34_0825 [ACT50073.1]
  Msip34_1903 [ACT51145.1]
GT5
  Msip34_1437 [ACT50682.1]
GT9
  Msip34_1891 [ACT51133.1]
  Msip34_1910 [ACT51152.1]
  Msip34_1904 [ACT51146.1]
  Msip34_1908 [ACT51150.1]
GT19
  Msip34_1398 [ACT50643.1]
GT26
  Msip34_1822 [ACT51065.1]
GT28
  Msip34_0460 [ACT49708.1]
GT30
  Msip34_2634 [ACT51871.1]
GT35
  Msip34_1758 [ACT51003.1]
GT41
  Msip34_1296 [ACT50542.1]
  Msip34_2784 [ACT52021.1]
GT51
  Msip34_1076 [ACT50323.1]
  Msip34_2489 [ACT51726.1]
  Msip34_2507 [ACT51744.1]
GT83
  Msip34_2700 [ACT51937.1]
GT84+GH189+GH94
  Msip34_2664 [ACT51901.1]
GT104
  Msip34_1237 [ACT50483.1]
GT119
  Msip34_0459 [ACT49707.1]
  Msip34_2537 [ACT51774.1]
GT121
  Msip34_1826 [ACT51069.1]
GT140
  Msip34_2792 [ACT52029.1]
CE11
  Msip34_0467 [ACT49715.1]
CBM48+GH13
  Msip34_0643 [ACT49891.1]
  Msip34_1270 [ACT50516.1]
  Msip34_2565 [ACT51802.1]